MapMan bin: RNA processing > RNA modification > mRNA methylation > N6-methyladenosine methylation reading > methylation reader (ECT)
Species: Triticum turgidum
Database: MapMan bin assignment (PLAZA 5.0)
Identifier: 16.5.8.2.1
Parent bin: RNA processing > RNA modification > mRNA methylation > N6-methyladenosine methylation reading

Genes assigned to this bin (24):
TRITD1Av1G010520, TRITD1Av1G043630, TRITD1Bv1G014150, TRITD1Bv1G054720, TRITD2Av1G002680, TRITD2Bv1G003150, TRITD3Av1G118640, TRITD3Av1G178230, TRITD3Bv1G116070, TRITD3Bv1G157240, TRITD4Av1G010530, TRITD4Av1G063440, TRITD4Bv1G112420, TRITD4Bv1G163000, TRITD5Av1G203460, TRITD5Av1G216810, TRITD5Av1G216820, TRITD5Bv1G199110, TRITD5Bv1G213700, TRITD5Bv1G213710, TRITD7Av1G116530, TRITD7Av1G137260, TRITD7Bv1G086920, TRITD7Bv1G093720
